Carbohydrates and related molecules in Clostridium bornimense type strain M2 40
Subsystem of EMBL GEMs Clostridium bornimense type strain M2 40, a genome-scale metabolic model of Clostridium bornimense type strain M2 40. It holds 9 reactions and 6 genes.
The model file names no subsystems; reactions are grouped by the subsystem or pathway that their identifiers have in BiGG, VMH, KEGG or MetaCyc, so a group may be only a fragment of its pathway.

reaction | equation | compartment | EC | gene rule | PMID
Alpha amylase | Starch -> Dextrin | extracellular space | 3.2.1.1 | WP_044036542.1 | -
Arabinose reductase | L-Arabinose + H+ + NADPH <-> NADP+ + L Arabinitol | cytosol | 1.1.1.2, 1.1.1.21 | WP_044037452.1 or WP_044040117.1 | -
Beta glucosidase  cellobiose | H2O + Cellobiose -> 2 D-Glucose | extracellular space | 3.2.1.21, 3.2.1.74 | WP_044038416.1 | -
Beta glucosidase  methyl alpha D glucoside | H2O + Alpha Methyl D glucoside -> D-Glucose + Methanol | extracellular space | 3.2.1.21 | WP_044038416.1 | -
Beta glucosidase | H2O + Beta Methylglucoside -> D-Glucose + Methanol | extracellular space | 3.2.1.21 | WP_044038416.1 | -
Glyoxalate carboligase | 2 Glyoxylate + H+ -> CO2 + 2 Hydroxy 3 oxopropanoate | cytosol | 4.1.1.47 | - | -
2 hydroxy 3 oxopropionate reductase  NAD | (R)-Glycerate + NAD+ <-> H+ + NADH + 2 Hydroxy 3 oxopropanoate | cytosol | 1.1.1, 1.1.1.60 | WP_044036745.1 | -
Methyl cis aconitase | 2-Methylcitrate <-> Methylisocitrate | cytosol | - | - | -
Maltodextrin glucosidase  dextrin | 2 H2O + Dextrin -> 2 D-Glucose | cytosol | - | WP_044035941.1 | -